One subsystem of Gut microbiome atlas model msp_0962, a genome-scale metabolic model of unclassified Anaerotruncus (metagenomic species pangenome msp_0962): 14 reactions.
The model file names no subsystems; reactions are grouped by the subsystem or pathway that their identifiers have in BiGG, VMH, KEGG or MetaCyc, so a group may be only a fragment of its pathway.

- H2O + Chitobiose -> 2 N-Acetyl-D-glucosamine in the cytosol. Hexosaminidase (EC 3.2.1.52), no gene assigned.
- CTP + Neu5Ac -> PPi + CMP-N-acetylneuraminate in the cytosol. CTP:N-acylneuraminate cytidylyltransferase (EC 2.7.7.43), no gene assigned.
- ATP + D-Galacturonate -> ADP + D-Galacturonate 1-phosphate in the cytosol. ATP:D-galacturonate 1-phosphotransferase (EC 2.7.1.44), no gene assigned.
- D-Glucosamine1-phosphate <-> D-Glucosamine phosphate in the cytosol. D-Glucosamine 1-phosphate 1,6-phosphomutase (EC 5.4.2.10, 5.4.2.2), no gene assigned.
- H2O + D-Glucosamine phosphate <-> NH3 + D-fructose-6-phosphate in the cytosol. D-Glucosamine-6-phosphate ketol-isomerase(deaminating) (EC 3.5.99.6), no gene assigned.
- Acetyl-CoA + D-Glucosamine phosphate -> CoA + H+ + N-Acetyl-D-glucosamine 6-phosphate in the cytosol. Acetyl-CoA:D-glucosamine-6-phosphate N-acetyltransferase (EC 2.3.1.4), no gene assigned.
- H2O + N-Acetyl-D-glucosamine 6-phosphate -> Acetate + D-Glucosamine phosphate in the cytosol. N-Acetyl-D-glucosamine-6-phosphate amidohydrolase (EC 3.5.1.25), no gene assigned.
- CTP + NeuNGc -> PPi + CMP-NeuNGc in the cytosol. CTP:N-acylneuraminate cytidylyltransferase (EC 2.7.7.43), no gene assigned.
- Acetyl-CoA + D-Glucosamine1-phosphate -> CoA + H+ + N-Acetyl-D-glucosamine1-phosphate in the cytosol. Acetyl-CoA:D-glucosamine-1-phosphate N-acetyltransferase (EC 2.3.1.157, 2.3.1.4), no gene assigned.
- UTP + N-Acetyl-D-glucosamine1-phosphate <-> PPi + UDP-N-acetylglucosamine in the cytosol. UTP:N-acetyl-alpha-D-glucosamine-1-phosphate uridylyltransferase (EC 2.7.7.23), no gene assigned.
- UDP-N-acetylglucosamine + Phosphoenolpyruvate <-> Phosphate + H+ + UDP-N-acetylglucosamine enolpyruvate in the cytosol. Phosphoenolpyruvate:UDP-N-acetyl-D-glucosamine (EC 2.5.1.7), no gene assigned.
- NADH + H+ + UDP-N-acetylglucosamine enolpyruvate -> NAD + UDP-MurNAc in the cytosol. UDP-N-acetylmuramate:NADP+ oxidoreductase (EC 1.1.1.158), no gene assigned.
- NADPH + H+ + UDP-N-acetylglucosamine enolpyruvate -> NADP + UDP-MurNAc in the cytosol. UDP-N-acetylmuramate:NADP+ oxidoreductase (EC 1.1.1.158), no gene assigned.
- H2O + MurNAc 6-phosphate -> D-Lactate + N-Acetyl-D-glucosamine 6-phosphate in the cytosol. N-acetylmuramate 6-phosphate hydrolase (EC 4.2.1.126), no gene assigned.

Subsystem: Amino sugar and nucleotide sugar metabolism